One subsystem of phaeogem Pelvetia canaliculata, a genome-scale metabolic model of Pelvetia canaliculata: 3 reactions and 5 genes.

1. D-alanyl-D-alanine-cleaving carboxypeptidase
   UDP-N-acetyl-α-D-muramoyl-L-alanyl-γ-D-glutamyl-L-lysyl-D-alanyl-D-alanine + H2O => UDP-N-acetyl-α-D-muramoyl-L-alanyl-γ-D-glutamyl-L-lysyl-D-alanine + D-alanine  (cytosol)
   Genes: P_canaliculata_contig125082_3274_1

2. RXN-11347
   UDP-N-acetyl-α-D-muramoyl-L-alanyl-γ-D-glutamyl-L-lysyl-D-alanine + di-trans,octa-cis-undecaprenyl phosphate => Und-PP-Mur2Ac-L-Ala-γ-D-Glu-L-Lys-D-Ala + UMP  (cytosol)
   Genes: (P_canaliculata_contig60561_19335_1 and P_canaliculata_contig20472_10253_1) or (P_canaliculata_contig148629_6145_1)

3. RXN-11346
   Und-PP-Mur2Ac-L-Ala-γ-D-Glu-L-Lys-D-Ala + UDP-N-acetyl-α-D-glucosamine => H+ + Und-PP-β-D-GlcNAc-(1→4)-Mur2Ac-L-Ala-γ-D-Glu-L-Lys-D-Ala + UDP  (cytosol)
   Genes: P_canaliculata_contig123219_3049_1

Subsystem: peptidoglycan biosynthesis V (beta-lactam resistance)